One subsystem of EMBL GEMs Roseibacterium elongatum DSM 19469 DFL 43, a genome-scale metabolic model of Roseibacterium elongatum DSM 19469 DFL 43: 105 reactions and 58 genes.
The model file names no subsystems; reactions are grouped by the subsystem or pathway that their identifiers have in BiGG, VMH, KEGG or MetaCyc, so a group may be only a fragment of its pathway.

- 2-Acyl-sn-glycero-3-phosphoethanolamine (n-C14:0) [periplasm] => 2-Acyl-sn-glycero-3-phosphoethanolamine (n-C14:0) [cytosol]. 2-Acyl-sn-glycero-3-phosphoethanolamine (n-C14:0) transporter via facilitated diffusion (periplasm), no gene assigned.
- 2-Acyl-sn-glycero-3-phosphoethanolamine (n-C14:1) [periplasm] => 2-Acyl-sn-glycero-3-phosphoethanolamine (n-C14:1) [cytosol]. 2-Acyl-sn-glycero-3-phosphoethanolamine (n-C14:1) transporter via facilitated diffusion (periplasm), no gene assigned.
- 2-Acyl-sn-glycero-3-phosphoethanolamine (n-C16:0) [periplasm] => 2-Acyl-sn-glycero-3-phosphoethanolamine (n-C16:0) [cytosol]. 2-Acyl-sn-glycero-3-phosphoethanolamine (n-C16:0) transporter via facilitated diffusion (periplasm), no gene assigned.
- 2-Acyl-sn-glycero-3-phosphoethanolamine (n-C16:1) [periplasm] => 2-Acyl-sn-glycero-3-phosphoethanolamine (n-C16:1) [cytosol]. 2-Acyl-sn-glycero-3-phosphoethanolamine (n-C16:1) transporter via facilitated diffusion (periplasm), no gene assigned.
- 2-Acyl-sn-glycero-3-phosphoethanolamine (n-C18:0) [periplasm] => 2-Acyl-sn-glycero-3-phosphoethanolamine (n-C18:0) [cytosol]. 2-Acyl-sn-glycero-3-phosphoethanolamine (n-C18:0) transporter via facilitated diffusion (periplasm), no gene assigned.
- 2-Acyl-sn-glycero-3-phosphoethanolamine (n-C18:1) [periplasm] => 2-Acyl-sn-glycero-3-phosphoethanolamine (n-C18:1) [cytosol]. 2-Acyl-sn-glycero-3-phosphoethanolamine (n-C18:1) transporter via facilitated diffusion (periplasm), no gene assigned.
- H+ [periplasm] + 3-Methylbutanoic acid [periplasm] => H+ [cytosol] + 3-Methylbutanoic acid [cytosol]. H+/Isovalerate symport (periplasm), encoded by WP_025310911.1.
- Sodium [periplasm] + 3-Methylbutanoic acid [periplasm] => Sodium [cytosol] + 3-Methylbutanoic acid [cytosol]. Na+/Isovalerate symport (periplasm), encoded by WP_025310911.1.
- H+ [periplasm] + 4-Hydroxybenzaldehyde [periplasm] => H+ [cytosol] + 4-Hydroxybenzaldehyde [cytosol]. 4-hydroxybenzoaldehyde transport in via proton symport  (periplasm), no gene assigned.
- H+ [periplasm] + 4-Hydroxyphenylacetate [periplasm] => H+ [cytosol] + 4-Hydroxyphenylacetate [cytosol]. 4 hydroxyphenylacetate transport in via proton symport periplasm, encoded by WP_025312333.1.
- Acetate [periplasm] + H+ [periplasm] <=> Acetate [cytosol] + H+ [cytosol]. Acetate reversible transport via proton symport (periplasm), encoded by WP_025310911.1.
- Acetate [periplasm] + Sodium [periplasm] <=> Acetate [cytosol] + Sodium [cytosol]. Na+/Acetate symport (periplasm), encoded by WP_025310911.1.
- Adenosine [periplasm] + H+ [periplasm] <=> Adenosine [cytosol] + H+ [cytosol]. Adenosine transport in via proton symport (periplasm), no gene assigned.
- ATP [cytosol] + H2O [cytosol] + D-Alanyl-D-alanine [periplasm] => ADP [cytosol] + D-Alanyl-D-alanine [cytosol] + H+ [cytosol] + Phosphate [cytosol]. D-alanyl-D-alanine (DalaDala) transport via ABC system (periplasm), encoded by (WP_025310690.1 and WP_025310691.1 and WP_025311880.1 and WP_025313102.1 and WP_025313103.1) or (WP_025310690.1 and WP_025311880.1 and WP_025312338.1 and WP_025313102.1 and WP_025313103.1) or (WP_025311880.1 and WP_025312153.1 and WP_025312338.1 and WP_025312706.1 and WP_025313101.1) or (WP_025311880.1 and WP_025312172.1 and WP_025312338.1 and WP_025313101.1 and WP_025313103.1).
- Arsenite [cytosol] + Sodium [periplasm] => Sodium [cytosol] + Arsenite [periplasm]. Arsenite transporter via sodium antiport (periplasm), encoded by WP_025312777.1.
- ATP [cytosol] + H2O [cytosol] + L-Aspartate [periplasm] => ADP [cytosol] + L-Aspartate [cytosol] + H+ [cytosol] + Phosphate [cytosol]. L-aspartate transport via ABC system (periplasm) (EC 3.6.3.21), encoded by WP_025311800.1 and WP_025311801.1 and WP_025311802.1 and WP_025311803.1.
- Butyrate (n-C4:0) [periplasm] + H+ [periplasm] <=> Butyrate (n-C4:0) [cytosol] + H+ [cytosol]. Butyrate transport via proton symport, reversible (periplasm), encoded by WP_025310911.1.
- Butyrate (n-C4:0) [periplasm] + Sodium [periplasm] => Butyrate (n-C4:0) [cytosol] + Sodium [cytosol]. Butyrate transport via sodium symport (periplasm), encoded by WP_025310911.1.
- ATP [cytosol] + H2O [cytosol] + Cys-Gly [periplasm] => ADP [cytosol] + Cys-Gly [cytosol] + H+ [cytosol] + Phosphate [cytosol]. L-Cysteinylglycine (Cys-Gly) transport via ABC system (periplasm), encoded by (WP_025310690.1 and WP_025310691.1 and WP_025311880.1 and WP_025313102.1 and WP_025313103.1) or (WP_025310690.1 and WP_025311880.1 and WP_025312338.1 and WP_025313102.1 and WP_025313103.1) or (WP_025311880.1 and WP_025312153.1 and WP_025312338.1 and WP_025312706.1 and WP_025313101.1) or (WP_025311880.1 and WP_025312172.1 and WP_025312338.1 and WP_025313101.1 and WP_025313103.1).
- CO2 [periplasm] <=> CO2 [cytosol]. CO2 transporter via diffusion (periplasm), spontaneous (no gene).
- Cytidine [periplasm] + H+ [periplasm] <=> Cytidine [cytosol] + H+ [cytosol]. Cytidine transport in via proton symport (periplasm), no gene assigned.
- D-Alanine [periplasm] + H+ [periplasm] => D-Alanine [cytosol] + H+ [cytosol]. D-alanine transport in via proton symport (periplasm), no gene assigned.
- H+ [periplasm] + D Arabinose [cytosol] => H+ [cytosol] + D Arabinose [periplasm]. D-arabinose transport via proton antiport (periplasm), encoded by WP_084613643.1.
- Ethanol [periplasm] <=> Ethanol [cytosol]. Ethanol reversible transport via diffusion (periplasm), spontaneous (no gene).
- Formamide [cytosol] <=> Formamide [periplasm]. Formamide transport, no gene assigned.
- ATP [cytosol] + H2O [cytosol] + Sn-Glycero-3-phosphocholine [periplasm] => ADP [cytosol] + Sn-Glycero-3-phosphocholine [cytosol] + H+ [cytosol] + Phosphate [cytosol]. Sn-glycerol-3-phosphocholine transport via ABC system (periplasm), encoded by (WP_025310611.1 and WP_025313354.1 and WP_025313355.1 and WP_025313356.1) or (WP_025313354.1 and WP_025313355.1 and WP_025313356.1 and WP_025313357.1).
- ATP [cytosol] + H2O [cytosol] + Sn-Glycero-3-phosphoethanolamine [periplasm] => ADP [cytosol] + Sn-Glycero-3-phosphoethanolamine [cytosol] + H+ [cytosol] + Phosphate [cytosol]. Sn-glycerol-3-phosphoethanolamine transport via ABC system (periplasm), encoded by (WP_025310611.1 and WP_025313354.1 and WP_025313355.1 and WP_025313356.1) or (WP_025313354.1 and WP_025313355.1 and WP_025313356.1 and WP_025313357.1).
- ATP [cytosol] + H2O [cytosol] + Glycerophosphoglycerol [periplasm] => ADP [cytosol] + Glycerophosphoglycerol [cytosol] + H+ [cytosol] + Phosphate [cytosol]. Sn-glycerol-3-phosphoglycerol transport via ABC system (periplasm), encoded by (WP_025310611.1 and WP_025313354.1 and WP_025313355.1 and WP_025313356.1) or (WP_025313354.1 and WP_025313355.1 and WP_025313356.1 and WP_025313357.1).
- ATP [cytosol] + H2O [cytosol] + Sn-Glycero-3-phospho-1-inositol [periplasm] => ADP [cytosol] + Sn-Glycero-3-phospho-1-inositol [cytosol] + H+ [cytosol] + Phosphate [cytosol]. Sn-glycerol-3-phosphoethanolamine transport via ABC system (periplasm), encoded by (WP_025310611.1 and WP_025313354.1 and WP_025313355.1 and WP_025313356.1) or (WP_025313354.1 and WP_025313355.1 and WP_025313356.1 and WP_025313357.1).
- ATP [cytosol] + H2O [cytosol] + Glycerophosphoserine [periplasm] => ADP [cytosol] + Glycerophosphoserine [cytosol] + H+ [cytosol] + Phosphate [cytosol]. Sn-glycerol-3-phosphoserine transport via ABC system (periplasm), encoded by (WP_025310611.1 and WP_025313354.1 and WP_025313355.1 and WP_025313356.1) or (WP_025313354.1 and WP_025313355.1 and WP_025313356.1 and WP_025313357.1).
- ATP [cytosol] + H2O [cytosol] + D-Glucose [periplasm] => ADP [cytosol] + D-Glucose [cytosol] + H+ [cytosol] + Phosphate [cytosol]. D-glucose transport via ABC system (periplasm) (EC 3.6.3.17), encoded by WP_025313150.1 and WP_025313151.1 and WP_025313152.1 and WP_025313153.1.
- D-Glucose [periplasm] + H+ [periplasm] => D-Glucose [cytosol] + H+ [cytosol]. D-glucose transport in via proton symport (periplasm), encoded by WP_025312919.1.
- ATP [cytosol] + H2O [cytosol] + L-Glutamate [periplasm] => ADP [cytosol] + L-Glutamate [cytosol] + H+ [cytosol] + Phosphate [cytosol]. L-glutamate transport via ABC system (periplasm) (EC 3.6.3.21), encoded by WP_025311800.1 and WP_025311801.1 and WP_025311802.1 and WP_025311803.1.
- ATP [cytosol] + H2O [cytosol] + Glycerol 2-phosphate [periplasm] => ADP [cytosol] + Glycerol 2-phosphate [cytosol] + H+ [cytosol] + Phosphate [cytosol]. Sn-Glycerol 2-phosphate transport via ABC system (periplasm), encoded by (WP_025310611.1 and WP_025313354.1 and WP_025313355.1 and WP_025313356.1) or (WP_025313354.1 and WP_025313355.1 and WP_025313356.1 and WP_025313357.1).
- ATP [cytosol] + H2O [cytosol] + Glycerol 3-phosphate [periplasm] => ADP [cytosol] + Glycerol 3-phosphate [cytosol] + H+ [cytosol] + Phosphate [cytosol]. Sn-Glycerol 3-phosphate transport via ABC system (periplasm) (EC 3.6.3.20), encoded by (WP_025310611.1 and WP_025313354.1 and WP_025313355.1 and WP_025313356.1) or (WP_025313354.1 and WP_025313355.1 and WP_025313356.1 and WP_025313357.1).
- Glycerol [cytosol] <=> Glycerol [periplasm]. Glycerol transport via channel (periplasm), spontaneous (no gene).
- Guanosine [periplasm] + H+ [periplasm] => Guanosine [cytosol] + H+ [cytosol]. Guanosine transport in via proton symport (periplasm), no gene assigned.
- Sodium [periplasm] + Bicarbonate [periplasm] => Bicarbonate [cytosol] + Sodium [cytosol]. Bicarbonate transport (Na/HCO3 cotransport periplasme), encoded by WP_025311101.1.
- H2O [periplasm] <=> H2O [cytosol]. H2O transport via diffusion (periplasm), spontaneous (no gene).
- Hydrogen sulfide [cytosol] => Hydrogen sulfide [periplasm]. H2s transport (periplasm), spontaneous (no gene).
- ATP [cytosol] + H2O [cytosol] + L-Histidine [periplasm] => ADP [cytosol] + H+ [cytosol] + L-Histidine [cytosol] + Phosphate [cytosol]. L-histidine transport via ABC system (periplasm) (EC 3.6.3.21), encoded by WP_025311800.1 and WP_025311801.1 and WP_025311802.1 and WP_025311803.1.
- ATP [cytosol] + H2O [cytosol] + L-Isoleucine [periplasm] => ADP [cytosol] + H+ [cytosol] + L-Isoleucine [cytosol] + Phosphate [cytosol]. L-isoleucine transport via ABC system (periplasm), encoded by (WP_025311800.1 and WP_025311801.1 and WP_025311802.1 and WP_025311803.1) or (WP_025312469.1 and WP_025312470.1 and WP_025312471.1 and WP_025312472.1 and WP_025312473.1).
- Myo-Inositol [periplasm] + Sodium [periplasm] => Myo-Inositol [cytosol] + Sodium [cytosol]. Na+/myo-inositol symporter (periplasm), encoded by WP_025312802.1.
- ATP [cytosol] + H2O [cytosol] + KDO(2)-lipid IV(A) [cytosol] => ADP [cytosol] + H+ [cytosol] + Phosphate [cytosol] + KDO(2)-lipid IV(A) [periplasm]. KDO(2)-lipid IV A transport via ABC system (periplasm), encoded by WP_025312233.1 or WP_051508490.1.
- ATP [cytosol] + H2O [cytosol] + L-Leucine [periplasm] => ADP [cytosol] + H+ [cytosol] + L-Leucine [cytosol] + Phosphate [cytosol]. L-leucine transport via ABC system (periplasm), encoded by (WP_025311065.1 and WP_025311067.1 and WP_025312472.1 and WP_025312473.1) or (WP_025311800.1 and WP_025311801.1 and WP_025311802.1 and WP_025311803.1) or (WP_025312469.1 and WP_025312470.1 and WP_025312471.1 and WP_025312472.1 and WP_025312473.1).
- L-Lysine [cytosol] + H+ [periplasm] => H+ [cytosol] + L-Lysine [periplasm]. L-lysine transport out via proton antiport (cytoplasm to periplasm), encoded by WP_025311707.1 or WP_038650039.1.
- Melibiose [cytosol] + H+ [periplasm] => H+ [cytosol] + Melibiose [periplasm]. Melibiose transport in via antiport (periplasm), no gene assigned.
- Methanol [periplasm] <=> Methanol [cytosol]. Methanol reversible transport via diffusion (periplasm), spontaneous (no gene).
- ATP [cytosol] + H2O [cytosol] + L-Methionine [periplasm] => ADP [cytosol] + H+ [cytosol] + L-Methionine [cytosol] + Phosphate [cytosol]. L-methionine transport via ABC system (periplasm), encoded by (WP_025313097.1 and WP_025313098.1) or (WP_025311800.1 and WP_025311801.1 and WP_025311802.1 and WP_025311803.1).
- Nickel [cytosol] + H+ [periplasm] + Potassium [periplasm] => H+ [cytosol] + Potassium [cytosol] + Nickel [periplasm]. Nickel transport out via antiport (periplasm), no gene assigned.
- Formate [cytosol] + Oxalate [periplasm] <=> Oxalate [cytosol] + Formate [periplasm]. Oxalate:Formate antiporter (periplasm), encoded by WP_025311397.1.
- ATP [cytosol] + H2O [cytosol] + 1,2-didodecanoyl-sn-glycerol 3-phosphate [cytosol] => ADP [cytosol] + H+ [cytosol] + Phosphate [cytosol] + 1,2-didodecanoyl-sn-glycerol 3-phosphate [periplasm]. Phosphatidate transport via ABC system (n-C12:0, periplasm), encoded by WP_025312233.1 or WP_051508490.1.
- ATP [cytosol] + H2O [cytosol] + 1,2-ditetradecanoyl-sn-glycerol 3-phosphate [cytosol] => ADP [cytosol] + H+ [cytosol] + Phosphate [cytosol] + 1,2-ditetradecanoyl-sn-glycerol 3-phosphate [periplasm]. Phosphatidate transport via ABC system (n-C14:0, periplasm), encoded by WP_025312233.1 or WP_051508490.1.
- ATP [cytosol] + H2O [cytosol] + 1,2-ditetradec-7-enoyl-sn-glycerol 3-phosphate [cytosol] => ADP [cytosol] + H+ [cytosol] + Phosphate [cytosol] + 1,2-ditetradec-7-enoyl-sn-glycerol 3-phosphate [periplasm]. Phosphatidate transport via ABC system (n-C14:1, periplasm), encoded by WP_025312233.1 or WP_051508490.1.
- ATP [cytosol] + H2O [cytosol] + 1,2-dihexadecanoyl-sn-glycerol 3-phosphate [cytosol] => ADP [cytosol] + H+ [cytosol] + Phosphate [cytosol] + 1,2-dihexadecanoyl-sn-glycerol 3-phosphate [periplasm]. Phosphatidate transport via ABC system (n-C16:0, periplasm), encoded by WP_025312233.1 or WP_051508490.1.
- ATP [cytosol] + H2O [cytosol] + 1,2-dihexadec-9-enoyl-sn-glycerol 3-phosphate [cytosol] => ADP [cytosol] + H+ [cytosol] + Phosphate [cytosol] + 1,2-dihexadec-9-enoyl-sn-glycerol 3-phosphate [periplasm]. Phosphatidate transport via ABC system (n-C16:1, periplasm), encoded by WP_025312233.1 or WP_051508490.1.
- ATP [cytosol] + H2O [cytosol] + 1,2-dioctadecanoyl-sn-glycerol 3-phosphate [cytosol] => ADP [cytosol] + H+ [cytosol] + Phosphate [cytosol] + 1,2-dioctadecanoyl-sn-glycerol 3-phosphate [periplasm]. Phosphatidate transport via ABC system (n-C18:0, periplasm), encoded by WP_025312233.1 or WP_051508490.1.
- ATP [cytosol] + H2O [cytosol] + 1,2-dioctadec-11-enoyl-sn-glycerol 3-phosphate [cytosol] => ADP [cytosol] + H+ [cytosol] + Phosphate [cytosol] + 1,2-dioctadec-11-enoyl-sn-glycerol 3-phosphate [periplasm]. Phosphatidate transport via ABC system (n-C18:1, periplasm), encoded by WP_025312233.1 or WP_051508490.1.
- Sodium [periplasm] + Phenylacetic acid [periplasm] <=> Sodium [cytosol] + Phenylacetic acid [cytosol]. Phenylacetic acid transport via sodium symport MSF, no gene assigned.
- ATP [cytosol] + H2O [cytosol] + Phosphatidylethanolamine (didodecanoyl, n-C12:0) [cytosol] => ADP [cytosol] + H+ [cytosol] + Phosphate [cytosol] + Phosphatidylethanolamine (didodecanoyl, n-C12:0) [periplasm]. Phosphatidylethanolamine transport via ABC system (n-C12:0, periplasm), encoded by WP_025312233.1 or WP_038651020.1 or WP_051508490.1.
- ATP [cytosol] + H2O [cytosol] + Phosphatidylethanolamine (ditetradecanoyl, n-C14:0) [cytosol] => ADP [cytosol] + H+ [cytosol] + Phosphate [cytosol] + Phosphatidylethanolamine (ditetradecanoyl, n-C14:0) [periplasm]. Phosphatidylethanolamine transport via ABC system (n-C14:0, periplasm), encoded by WP_025312233.1 or WP_051508490.1.
- ATP [cytosol] + H2O [cytosol] + Phosphatidylethanolamine (ditetradec-7-enoyl, n-C14:1) [cytosol] => ADP [cytosol] + H+ [cytosol] + Phosphate [cytosol] + Phosphatidylethanolamine (ditetradec-7-enoyl, n-C14:1) [periplasm]. Phosphatidylethanolamine transport via ABC system (n-C14:1, periplasm), encoded by WP_025312233.1 or WP_051508490.1.
- ATP [cytosol] + H2O [cytosol] + Phosphatidylethanolamine (dihexadecanoyl, n-C16:0) [cytosol] => ADP [cytosol] + H+ [cytosol] + Phosphate [cytosol] + Phosphatidylethanolamine (dihexadecanoyl, n-C16:0) [periplasm]. Phosphatidylethanolamine transport via ABC system (n-C16:0, periplasm), encoded by WP_025312233.1 or WP_038651020.1 or WP_051508490.1.
- ATP [cytosol] + H2O [cytosol] + Phosphatidylethanolamine (dihexadec-9enoyl, n-C16:1) [cytosol] => ADP [cytosol] + H+ [cytosol] + Phosphate [cytosol] + Phosphatidylethanolamine (dihexadec-9enoyl, n-C16:1) [periplasm]. Phosphatidylethanolamine transport via ABC system (n-C16:1, periplasm), encoded by WP_025312233.1 or WP_038651020.1 or WP_051508490.1.
- ATP [cytosol] + H2O [cytosol] + Phosphatidylethanolamine (dioctadecanoyl, n-C18:0) [cytosol] => ADP [cytosol] + H+ [cytosol] + Phosphate [cytosol] + Phosphatidylethanolamine (dioctadecanoyl, n-C18:0) [periplasm]. Phosphatidylethanolamine transport via ABC system (n-C18:0, periplasm), encoded by WP_025312233.1 or WP_038651020.1 or WP_051508490.1.
- ATP [cytosol] + H2O [cytosol] + Phosphatidylethanolamine (dioctadec-11-enoyl, n-C18:1) [cytosol] => ADP [cytosol] + H+ [cytosol] + Phosphate [cytosol] + Phosphatidylethanolamine (dioctadec-11-enoyl, n-C18:1) [periplasm]. Phosphatidylethanolamine transport via ABC system (n-C18:1, periplasm), encoded by WP_025312233.1 or WP_038651020.1 or WP_051508490.1.
- ATP [cytosol] + H2O [cytosol] + Phosphatidylglycerol (didodecanoyl, n-C12:0) [cytosol] => ADP [cytosol] + H+ [cytosol] + Phosphate [cytosol] + Phosphatidylglycerol (didodecanoyl, n-C12:0) [periplasm]. Phosphatidylglycerol transport via ABC system (n-C12:0, periplasm), encoded by WP_025312233.1 or WP_051508490.1.
- ATP [cytosol] + H2O [cytosol] + Phosphatidylglycerol (ditetradecanoyl, n-C14:0) [cytosol] => ADP [cytosol] + H+ [cytosol] + Phosphate [cytosol] + Phosphatidylglycerol (ditetradecanoyl, n-C14:0) [periplasm]. Phosphatidylglycerol transport via ABC system (n-C14:0, periplasm), encoded by WP_025312233.1 or WP_051508490.1.
- ATP [cytosol] + H2O [cytosol] + Phosphatidylglycerol (ditetradec-7-enoyl, n-C14:1) [cytosol] => ADP [cytosol] + H+ [cytosol] + Phosphate [cytosol] + Phosphatidylglycerol (ditetradec-7-enoyl, n-C14:1) [periplasm]. Phosphatidylglycerol transport via ABC system (n-C14:1, periplasm), encoded by WP_025312233.1 or WP_051508490.1.
- ATP [cytosol] + H2O [cytosol] + Phosphatidylglycerol (dihexadecanoyl, n-C16:0) [cytosol] => ADP [cytosol] + H+ [cytosol] + Phosphate [cytosol] + Phosphatidylglycerol (dihexadecanoyl, n-C16:0) [periplasm]. Phosphatidylglycerol transport via ABC system (n-C16:0, periplasm), encoded by WP_025312233.1 or WP_051508490.1.
- ATP [cytosol] + H2O [cytosol] + Phosphatidylglycerol (dihexadec-9-enoyl, n-C16:1) [cytosol] => ADP [cytosol] + H+ [cytosol] + Phosphate [cytosol] + Phosphatidylglycerol (dihexadec-9-enoyl, n-C16:1) [periplasm]. Phosphatidylglycerol transport via ABC system (n-C16:1, periplasm), encoded by WP_025312233.1 or WP_051508490.1.
- ATP [cytosol] + H2O [cytosol] + Phosphatidylglycerol (dioctadecanoyl, n-C18:0) [cytosol] => ADP [cytosol] + H+ [cytosol] + Phosphate [cytosol] + Phosphatidylglycerol (dioctadecanoyl, n-C18:0) [periplasm]. Phosphatidylglycerol transport via ABC system (n-C18:0, periplasm), encoded by WP_025312233.1 or WP_051508490.1.
- ATP [cytosol] + H2O [cytosol] + Phosphatidylglycerol (dioctadec-11-enoyl, n-C18:1) [cytosol] => ADP [cytosol] + H+ [cytosol] + Phosphate [cytosol] + Phosphatidylglycerol (dioctadec-11-enoyl, n-C18:1) [periplasm]. Phosphatidylglycerol transport via ABC system (n-C18:1, periplasm), encoded by WP_025312233.1 or WP_051508490.1.
- ATP [cytosol] + H2O [cytosol] + Phosphatidylglycerophosphate (didodecanoyl, n-C12:0) [cytosol] => ADP [cytosol] + H+ [cytosol] + Phosphate [cytosol] + Phosphatidylglycerophosphate (didodecanoyl, n-C12:0) [periplasm]. Phosphatidylglycerophosphate transport via ABC system (n-C12:0, periplasm), encoded by WP_025312233.1 or WP_038651020.1 or WP_051508490.1.
- ATP [cytosol] + H2O [cytosol] + Phosphatidylglycerophosphate (ditetradecanoyl, n-C14:0) [cytosol] => ADP [cytosol] + H+ [cytosol] + Phosphate [cytosol] + Phosphatidylglycerophosphate (ditetradecanoyl, n-C14:0) [periplasm]. Phosphatidylglycerophosphate transport via ABC system (n-C14:0, periplasm), encoded by WP_025312233.1 or WP_051508490.1.
- ATP [cytosol] + H2O [cytosol] + Phosphatidylglycerophosphate (ditetradec-7-enoyl, n-C14:1) [cytosol] => ADP [cytosol] + H+ [cytosol] + Phosphate [cytosol] + Phosphatidylglycerophosphate (ditetradec-7-enoyl, n-C14:1) [periplasm]. Phosphatidylglycerophosphate transport via ABC system (n-C14:1, periplasm), encoded by WP_025312233.1 or WP_051508490.1.
- ATP [cytosol] + H2O [cytosol] + Phosphatidylglycerophosphate (dihexadecanoyl, n-C16:0) [cytosol] => ADP [cytosol] + H+ [cytosol] + Phosphate [cytosol] + Phosphatidylglycerophosphate (dihexadecanoyl, n-C16:0) [periplasm]. Phosphatidylglycerophosphate transport via ABC system (n-C16:0, periplasm), encoded by WP_025312233.1 or WP_038651020.1 or WP_051508490.1.
- ATP [cytosol] + H2O [cytosol] + Phosphatidylglycerophosphate (dihexadec-9-enoyl, n-C16:1) [cytosol] => ADP [cytosol] + H+ [cytosol] + Phosphate [cytosol] + Phosphatidylglycerophosphate (dihexadec-9-enoyl, n-C16:1) [periplasm]. Phosphatidylglycerophosphate transport via ABC system (n-C16:1, periplasm), encoded by WP_025312233.1 or WP_038651020.1 or WP_051508490.1.
- ATP [cytosol] + H2O [cytosol] + Phosphatidylglycerophosphate (dioctadecanoyl, n-C18:0) [cytosol] => ADP [cytosol] + H+ [cytosol] + Phosphate [cytosol] + Phosphatidylglycerophosphate (dioctadecanoyl, n-C18:0) [periplasm]. Phosphatidylglycerophosphate transport via ABC system (n-C18:0, periplasm), encoded by WP_025312233.1 or WP_038651020.1 or WP_051508490.1.
- ATP [cytosol] + H2O [cytosol] + Phosphatidylglycerophosphate (dioctadec-11-enoyl, n-C18:1) [cytosol] => ADP [cytosol] + H+ [cytosol] + Phosphate [cytosol] + Phosphatidylglycerophosphate (dioctadec-11-enoyl, n-C18:1) [periplasm]. Phosphatidylglycerophosphate transport via ABC system (n-C18:1, periplasm), encoded by WP_025312233.1 or WP_038651020.1 or WP_051508490.1.
- H+ [periplasm] + Propionate (n-C3:0) [periplasm] => H+ [cytosol] + Propionate (n-C3:0) [cytosol]. H+/Propionate symporter (periplasm), encoded by WP_025310911.1.
- Sodium [periplasm] + Propionate (n-C3:0) [periplasm] => Sodium [cytosol] + Propionate (n-C3:0) [cytosol]. Na+/Propionate symporter (periplasm), encoded by WP_025310911.1.
- ATP [cytosol] + H2O [cytosol] + L-Proline [periplasm] => ADP [cytosol] + H+ [cytosol] + Phosphate [cytosol] + L-Proline [cytosol]. L-proline transport via ABC system (periplasm), encoded by WP_025311800.1 and WP_025311801.1 and WP_025311802.1 and WP_025311803.1.
- ATP [cytosol] + H2O [cytosol] + L-Prolinylglycine [periplasm] => ADP [cytosol] + H+ [cytosol] + Phosphate [cytosol] + L-Prolinylglycine [cytosol]. L-Prolinylglycine (Pro-Gly) transport via ABC system (periplasm), encoded by (WP_025310690.1 and WP_025310691.1 and WP_025311880.1 and WP_025313102.1 and WP_025313103.1) or (WP_025310690.1 and WP_025311880.1 and WP_025312338.1 and WP_025313102.1 and WP_025313103.1) or (WP_025311880.1 and WP_025312153.1 and WP_025312338.1 and WP_025312706.1 and WP_025313101.1) or (WP_025311880.1 and WP_025312172.1 and WP_025312338.1 and WP_025313101.1 and WP_025313103.1).
- ATP [cytosol] + H2O [cytosol] + Putrescine [periplasm] => ADP [cytosol] + H+ [cytosol] + Phosphate [cytosol] + Putrescine [cytosol]. Putrescine transport via ABC system (periplasm) (EC 3.6.3.31), encoded by WP_025312234.1 or (WP_025312234.1 and WP_025312235.1 and WP_025312236.1 and WP_084613871.1).
- H+ [periplasm] + Pyruvate [periplasm] <=> H+ [cytosol] + Pyruvate [cytosol]. Pyruvate reversible transport via proton symport (periplasm), encoded by WP_025310911.1.
- Sodium [periplasm] + Pyruvate [periplasm] => Sodium [cytosol] + Pyruvate [cytosol]. Pyruvate transport via sodium symport, encoded by WP_025310911.1.
- ATP [cytosol] + H2O [cytosol] + Salmochelin-S4 [cytosol] => ADP [cytosol] + H+ [cytosol] + Phosphate [cytosol] + Salmochelin-S4 [periplasm]. Salmochelin S4 transport via ABC system periplasm, encoded by WP_025311636.1.
- H+ [periplasm] + 4-Hydroxybenzoate [periplasm] <=> 4-Hydroxybenzoate [cytosol] + H+ [cytosol]. UHBZ1t LPAREN pp RPAREN, no gene assigned.
- H+ [periplasm] + Uridine [periplasm] <=> H+ [cytosol] + Uridine [cytosol]. Uridine transport in via proton symport (periplasm), no gene assigned.
- ATP [cytosol] + H2O [cytosol] + L-Valine [periplasm] => ADP [cytosol] + H+ [cytosol] + Phosphate [cytosol] + L-Valine [cytosol]. L-valine transport via ABC system (periplasm), encoded by (WP_025311800.1 and WP_025311801.1 and WP_025311802.1 and WP_025311803.1) or (WP_025312469.1 and WP_025312470.1 and WP_025312471.1 and WP_025312472.1 and WP_025312473.1).
- H+ [periplasm] + Vanillin [periplasm] <=> H+ [cytosol] + Vanillin [cytosol]. Vanillinproton symport transport, encoded by WP_025311397.1.
- ATP [cytosol] + H2O [cytosol] + L-Arginine [periplasm] => ADP [cytosol] + L-Arginine [cytosol] + H+ [cytosol] + Phosphate [cytosol]. L-arginine transport via ABC system (periplasm) (EC 3.6.3.21), encoded by WP_025311800.1 and WP_025311801.1 and WP_025311802.1 and WP_025311803.1.
- L-Arginine [cytosol] + H+ [periplasm] => H+ [cytosol] + L-Arginine [periplasm]. L-arginine transport out via proton antiport (cytoplasm to periplasm), encoded by WP_038650039.1.
- H+ [periplasm] + Arsenate [periplasm] <=> Arsenate [cytosol] + H+ [cytosol]. Arsenate reversible transport via symport (periplasm), no gene assigned.
- Arsenate [cytosol] + Sodium [periplasm] => Sodium [cytosol] + Arsenate [periplasm]. Arsenate transporter via sodium antiport (periplasm), encoded by WP_025312777.1.
- ATP [cytosol] + L-Cysteine [cytosol] + H2O [cytosol] => ADP [cytosol] + H+ [cytosol] + Phosphate [cytosol] + L-Cysteine [periplasm]. L-cysteine export via ABC system (cytoplasm to periplasm) (EC 3.6.3.21), encoded by WP_025310445.1 and WP_025310446.1.
- ATP [cytosol] + H2O [cytosol] + L-Cysteine [periplasm] => ADP [cytosol] + L-Cysteine [cytosol] + H+ [cytosol] + Phosphate [cytosol]. L-cysteine uptake via ABC system (periplasm) (EC 3.6.3.21), no gene assigned.
- L-Cysteine [cytosol] => L-Cysteine [periplasm]. L-cysteine export via facilitated transport, encoded by WP_025313329.1 or WP_051508408.1.
- ATP [cytosol] + Reduced glutathione [cytosol] + H2O [cytosol] => ADP [cytosol] + H+ [cytosol] + Phosphate [cytosol] + Reduced glutathione [periplasm]. Glutathione export via ABC system (cytoplasm to periplasm), encoded by WP_025310445.1 and WP_025310446.1.
- ATP [cytosol] + H2O [cytosol] + Reduced glutathione [periplasm] => ADP [cytosol] + Reduced glutathione [cytosol] + H+ [cytosol] + Phosphate [cytosol]. Reduced glutathione via ABC system (periplasm), encoded by (WP_025310692.1 and WP_025311880.1 and WP_025312174.1 and WP_025313102.1) or (WP_025311880.1 and WP_025312174.1 and WP_025313102.1 and WP_025313103.1).
- ATP [cytosol] + H2O [cytosol] + Spermidine [periplasm] => ADP [cytosol] + H+ [cytosol] + Phosphate [cytosol] + Spermidine [cytosol]. Spermidine transport via ABC system (periplasm) (EC 3.6.3.31), encoded by WP_025312234.1 and WP_025312235.1 and WP_025312236.1 and WP_084613871.1.
- Spermidine [cytosol] + H+ [periplasm] => H+ [cytosol] + Spermidine [periplasm]. Spermidine transport out via proton antiport (periplasm), encoded by WP_025310645.1.
- L-Threonine [cytosol] + H+ [periplasm] => H+ [cytosol] + L-Threonine [periplasm]. L-threonine efflux transport via proton antiport (periplasm), encoded by WP_025311535.1.
- H+ [periplasm] + L-Threonine [periplasm] <=> H+ [cytosol] + L-Threonine [cytosol]. L-threonine reversible transport via proton symport (periplasm), no gene assigned.

Genes: WP_025310911.1, WP_025312333.1, WP_025310690.1, WP_025310691.1, WP_025311880.1, WP_025313102.1, WP_025313103.1, WP_025312338.1, WP_025312153.1, WP_025312706.1, WP_025313101.1, WP_025312172.1, WP_025311800.1, WP_025311801.1, WP_025311802.1, WP_025311803.1, WP_038650039.1, WP_025312777.1, WP_025310445.1, WP_025310446.1, WP_025313329.1, WP_051508408.1, WP_084613643.1, WP_025310611.1, WP_025313354.1, WP_025313355.1, WP_025313356.1, WP_025313357.1, WP_025313150.1, WP_025313151.1, WP_025313152.1, WP_025313153.1, WP_025312919.1, WP_025310692.1, WP_025312174.1, WP_025311101.1, WP_025312469.1, WP_025312470.1, WP_025312471.1, WP_025312472.1, WP_025312473.1, WP_025312802.1, WP_025312233.1, WP_051508490.1, WP_025311065.1, WP_025311067.1, WP_025311707.1, WP_025313097.1, WP_025313098.1, WP_025311397.1, WP_038651020.1, WP_025312234.1, WP_025312235.1, WP_025312236.1, WP_084613871.1, WP_025311636.1, WP_025310645.1, WP_025311535.1

Subsystem: Transport, Inner Membrane